# Amino acid metabolism > biosynthesis

Organism: Amborella trichopoda
Source: MapMan bin assignment (PLAZA 5.0)

Amino acid metabolism > biosynthesis > glutamate family (29):
ATR1158G041 ATR0559G147 ATR0049G003 ATR0561G124 ATR0763G207 ATR0743G101 ATR0736G184 ATR0152G001 ATR0661G018 ATR0568G211 ATR0767G266 ATR0721G010 ATR1149G068 ATR0225G001 ATR0810G187 ATR0602G180 ATR0739G017 ATR1125G096 ATR0661G422 ATR1098G046 ATR0598G066 ATR0697G231 ATR0752G004 ATR0598G257 ATR0585G082
ATR0782G017 ATR0787G147 ATR0559G072 ATR0598G021

Amino acid metabolism > biosynthesis > aspartate family (48):
ATR0582G352, ATR0033G037, ATR0753G154, ATR0810G109, ATR0177G062, ATR0665G350, ATR0753G006, ATR0807G064, ATR0598G124, ATR1120G056, ATR0706G280, ATR0752G123, ATR0721G062, ATR0743G110, ATR0589G120, ATR0807G192, ATR0665G588, ATR0743G027, ATR0787G169, ATR1134G130, ATR0053G061, ATR0665G038, ATR0737G076, ATR0589G125, ATR0095G001,
ATR0752G102, ATR0602G294, ATR0661G172, ATR0598G171, ATR0665G656, ATR0681G173, ATR0794G138, ATR0089G001, ATR0697G025, ATR0561G089, ATR0171G038, ATR0794G030, ATR0589G073, ATR0585G004, ATR1089G010, ATR0807G016, ATR0051G050, ATR0776G085, ATR0716G071, ATR0763G027, ATR0618G366, ATR0807G104, ATR0827G117

Amino acid metabolism > biosynthesis > pyruvate family (14):
- ATR0165G046
- ATR0561G089
- ATR0602G294
- ATR0661G172
- ATR0693G400
- ATR0743G008
- ATR0743G027
- ATR0752G102
- ATR0787G024
- ATR0787G169
- ATR0787G215
- ATR0807G064
- ATR0807G104
- ATR0807G192

Amino acid metabolism > biosynthesis > serine family (14):
ATR1134G042, ATR0652G003, ATR0553G001, ATR0580G020, ATR0681G325, ATR0749G088, ATR0624G017, ATR0661G415, ATR0763G123, ATR0724G083, ATR0561G258, ATR0743G219, ATR0697G170, ATR0329G002

Amino acid metabolism > biosynthesis > shikimate family (30):
- ATR0100G040
- ATR0115G006
- ATR0564G104
- ATR0564G471
- ATR0582G150
- ATR0594G154
- ATR0598G020
- ATR0602G005
- ATR0618G207
- ATR0620G035
- ATR0665G021
- ATR0665G243
- ATR0665G493
- ATR0684G117
- ATR0693G304
- ATR0706G046
- ATR0706G111
- ATR0706G261
- ATR0712G043
- ATR0730G169
- ATR0730G173
- ATR0739G044
- ATR0751G192
- ATR0752G016
- ATR0757G160
- ATR0757G202
- ATR0794G109
- ATR0820G120
- ATR1091G089
- ATR1159G064

Identifier: 4.1
Parent bin: Amino acid metabolism
Child terms with annotated genes: Amino acid metabolism > biosynthesis > glutamate family (29); Amino acid metabolism > biosynthesis > aspartate family (48); Amino acid metabolism > biosynthesis > pyruvate family (14); Amino acid metabolism > biosynthesis > serine family (14); Amino acid metabolism > biosynthesis > shikimate family (30)
